RNA biosynthesis > transcriptional regulation > transcription factor (BZR)
Digitaria exilis, MapMan bin assignment (PLAZA 5.0)

Identifier: 15.5.37
Parent bin: RNA biosynthesis > transcriptional regulation

Genes assigned to this bin (13):
- Dexi5A01G0004590
- Dexi1B01G0002760
- Dexi2A01G0031260
- Dexi2A01G0012400
- Dexi1A01G0002740
- Dexi4B01G0015120
- Dexi5B01G0002730
- Dexi4A01G0015060
- Dexi5B01G0004760
- Dexi1A01G0010250
- Dexi2B01G0011610
- Dexi5A01G0002680
- Dexi2B01G0030160
